Organism: Aquilegia oxysepala
Source: MapMan bin assignment (PLAZA 5.0)

Genes assigned to this bin (1):
- Aqoxy4G03156

MapMan bin: Protein biosynthesis > organelle machinery > mitochondrial ribosome > large ribosomal subunit proteome > component mtRPL10 or psRPL10
Identifier: 17.7.1.1.10
Parent bin: Protein biosynthesis > organelle machinery > mitochondrial ribosome > large ribosomal subunit proteome
